Methylglyoxal Metabolism in Streptomyces specialis type strain GW41 1564
Subsystem of EMBL GEMs Streptomyces specialis type strain GW41 1564, a genome-scale metabolic model of Streptomyces specialis type strain GW41 1564. It holds 3 reactions and 6 genes.
The model file names no subsystems; reactions are grouped by the subsystem or pathway that their identifiers have in BiGG, VMH, KEGG or MetaCyc, so a group may be only a fragment of its pathway.

- H2O + (R)-S-Lactoylglutathione → Reduced glutathione + H+ + D-Lactate in the cytosol. Hydroxyacylglutathione hydrolase (EC 3.1.2.6), encoded by WP_059008443.1 or WP_059013580.1 or WP_079032238.1.
- Dihydroxyacetone phosphate → Methylglyoxal + Phosphate in the cytosol. Methylglyoxal synthase (EC 4.2.3.3), spontaneous (no gene).
- H+ + Methylglyoxal + Nicotinamide adenine dinucleotide phosphate - reduced → Acetol + Nicotinamide adenine dinucleotide phosphate in the cytosol. Aldose reductase (methylglyoxal) (EC 1.1.1.-), encoded by WP_059006423.1 or WP_059007440.1 or WP_079031755.1.